MapMan bin: Multi-process regulation > Rop-GTPase regulatory system
Species: Brassica napus
Database: MapMan bin assignment (PLAZA 5.0)
Identifier: 27.4
Parent bin: Multi-process regulation
Child terms with annotated genes: Multi-process regulation > Rop-GTPase regulatory system > small GTPase (ROP) (38); Multi-process regulation > Rop-GTPase regulatory system > ROP-activating protein (RopGAP) (30); Multi-process regulation > Rop-GTPase regulatory system > RopGEF guanine nucleotide exchange factor activities (45); Multi-process regulation > Rop-GTPase regulatory system > guanine nucleotide dissociation inhibitor (RopGDI) (11); Multi-process regulation > Rop-GTPase regulatory system > ROP GTPase effector activities (90); Multi-process regulation > Rop-GTPase regulatory system > GTPase interactive protein kinase (NCRK) (2); Multi-process regulation > Rop-GTPase regulatory system > GTPase interactive protein kinase (RBK/RRK) (25)

Multi-process regulation > Rop-GTPase regulatory system > small GTPase (ROP) (38):
- A01p02750
- A01p03540
- A01p09000
- A01p23530
- A02p20290
- A02p29510
- A02p42550
- A03p64000
- A05p04840
- A06p29620
- A06p33580
- A06p46260
- A07p03150
- A07p04330
- A07p15990
- A07p28690
- A07p41410
- A08p29500
- A09p07880
- A09p11590
- C01p03050
- C01p10540
- C01p29190
- C02p33610
- C02p46860
- C02p62460
- C03p58760
- C03p63850
- C04p05670
- C06p32300
- C06p49810
- C07p05360
- C07p23360
- C07p29200
- C07p61460
- C08p19940
- C09p08880
- C09p13640

Multi-process regulation > Rop-GTPase regulatory system > ROP-activating protein (RopGAP) (30):
- A04p34590
- C04p01220
- A01p15940
- C01p19910
- BNapus_Darmor_BZH_scaffold_145p00160
- C04p72380
- A10p25630
- A09p02410
- A05p37830
- C05p56510
- C09p64720
- BNapus_Darmor_BZH_scaffold_38p00680
- C09p02510
- C02p10840
- A03p55400
- A03p30610
- A10p20310
- A08p21440
- A04p20950
- C07p53700
- A02p05530
- A05p01080
- C05p06490
- C03p37170
- C09p56910
- A09p65940
- BNapus_Darmor_BZH_scaffold_38p02480
- A06p05360
- C08p50040
- C04p56740

Multi-process regulation > Rop-GTPase regulatory system > RopGEF guanine nucleotide exchange factor activities (45):
A09p34660 A05p19110 C04p06800 A03p09540 A01p21260 C03p39200 C05p30760 C08p31000 C07p12820 C09p70860 C04p60020 A10p30420 A09p00460 A09p12970 A07p08280 C04p12460 C01p48200 A09p48660 A05p33370 C09p00400 C06p13730 A10p20140 A02p05650 A01p37970 A03p43830
A04p23580 C01p26570 C07p11370 C09p56600 A05p05860 C06p07470 A07p26370 C05p50370 A10p33550 A06p01950 A07p07600 C06p28760 C09p74460 A03p32170 BNapus_Darmor_BZH_scaffold_38p02300 C03p11110 C09p15360 A05p10090 C03p20350 C03p54140

Multi-process regulation > Rop-GTPase regulatory system > guanine nucleotide dissociation inhibitor (RopGDI) (11):
C08p47710 A09p64110 A08p33030 C03p43170 C04p28800 C08p15180 A05p40360 C05p59450 A03p67980 C09p19760 A03p35530

Multi-process regulation > Rop-GTPase regulatory system > ROP GTPase effector activities (90):
- C09p32970
- A01p13070
- A06p13030
- A07p27520
- A07p11880
- C09p70990
- C09p20210
- A03p20430
- A09p16640
- C07p25070
- C03p03200
- A02p44410
- A08p03540
- C05p15490
- C05p26080
- C02p08390
- C09p52700
- A07p09060
- C06p53320
- C04p27780
- A10p02490
- A05p30100
- C08p17720
- C03p73720
- A03p43240
- C07p51360
- A09p38560
- C06p32800
- A09p12890
- C07p14030
- C08p28680
- A10p17360
- A01p31610
- A09p67850
- A07p22660
- A07p29030
- A04p25760
- C03p21920
- A02p06550
- A02p19710
- C03p13000
- C08p03740
- C03p74490
- A07p44490
- C06p30460
- A05p08760
- C09p60680
- A07p00300
- A09p48710
- C04p10880
- A08p26120
- C07p00610
- C08p01170
- C07p17820
- C01p44600
- A09p58920
- C09p15280
- A09p46360
- A09p68100
- C08p52540
- A09p60580
- A07p17210
- C04p62990
- A08p26350
- A01p35180
- C08p44040
- A09p26010
- C04p36600
- A03p11290
- C07p17580
- C01p15760
- C02p64810
- C05p45520
- C08p52190
- A03p52910
- C08p42240
- A01p30700
- C05p02300
- A08p31110
- C02p32330
- A02p03580
- C03p24020
- A08p36920
- C01p40450
- C03p53140
- A04p04280
- A10p30530
- C08p31030
- A10p22710
- A03p02780

Multi-process regulation > Rop-GTPase regulatory system > GTPase interactive protein kinase (NCRK) (2):
A07p18780, C04p23270

Multi-process regulation > Rop-GTPase regulatory system > GTPase interactive protein kinase (RBK/RRK) (25):
A02p00520, A02p05140, A02p43990, A03p09160, A03p34000, A04p10050, A05p42430, A06p32380, A07p01770, A08p09480, A09p12100, A10p15080, A10p27050, C02p04510, C02p10190, C02p64220, C03p10690, C03p41380, C03p60450, C04p43520, C05p62090, C07p03760, C09p14280, C09p49570, C09p66740
